Organism: Plectosphaerella cucumerina. Proteins placed by automatic annotation (unreviewed entries).

Sub-pathway: L-alanine and anthranilate from L-kynurenine
Step 1 of 1: kynureninase (EC 3.7.1.3). Genes: BNA5 (B0T11DRAFT_2371, A0A8K0TNU9), BNA5 (B0T11DRAFT_270332, A0A8K0X9A7)
  L-kynurenine + H2O = anthranilate + L-alanine + H(+) [RHEA:16813]
  3-hydroxy-L-kynurenine + H2O = 3-hydroxyanthranilate + L-alanine + H(+) [RHEA:25143]

Pathway: L-kynurenine degradation (amino-acid degradation) in Plectosphaerella cucumerina.
